DUMP biosynthesis in Allostella humosa

Class: Pyrimidine metabolism. Proteins placed by automatic annotation (unreviewed entries).

Sub-pathway: dUMP from dCTP (dUTP route)
Step 1 of 2: dCTP deaminase (EC 3.5.4.13). Genes: dcd (EDC65_0288, A0A3N1M5N6)
  dCTP + H2O + H(+) = dUTP + NH4(+) [RHEA:22680]
